A KEGG organism pathway
Organism: Streptococcus parasanguinis ATCC 15912 (Prokaryotes > Bacteria > Bacilli > Streptococcus)
Genes are placed on KEGG's reference pathway by orthology. The organism may not use every step.

Interactions and regulation (reference wiring, genes placed by orthology)
* Key: -> activation, -| inhibition, => induced expression, =| repressed expression, --- binding, -+- dissociation, ..> indirect effect, -/- lost interaction, ... state change.
* ptsP -> ptsH (phosphorylation)
* ptsH -> HMPREF0833_11118 [scrA]; treP; the complex of HMPREF0833_10688 [lacE] + lacF; the complex of HMPREF0833_10124 [celB]/HMPREF0833_10341 [celB]/HMPREF0833_11715 [celB] + licB/HMPREF0833_11714 [celA] + HMPREF0833_10342 [celC]/HMPREF0833_11713 [celC]; the complex of HMPREF0833_11520 [manZ]/HMPREF0833_11957 [manZ] + manY/HMPREF0833_11519 [manY] + HMPREF0833_11521 [manXa]/HMPREF0833_11959 [manX]; HMPREF0833_11679 [agaF]; the complex of HMPREF0833_10696 [gatB] + HMPREF0833_10695 [gatC] + HMPREF0833_10697 [gatA] (phosphorylation)
* The complex of HMPREF0833_11520 [manZ]/HMPREF0833_11957 [manZ] + manY/HMPREF0833_11519 [manY] + HMPREF0833_11521 [manXa]/HMPREF0833_11959 [manX] is linked to D-Mannose 6-phosphate (relation type not given)
* HMPREF0833_11118 [scrA] is linked to Sucrose 6-phosphate (relation type not given)
* HMPREF0833_11679 [agaF] is linked to D-Galactosamine 6-phosphate (relation type not given)
* HMPREF0833_11679 [agaF] is linked to N-Acetyl-D-galactosamine 6-phosphate (relation type not given)
* treP is linked to alpha,alpha'-Trehalose 6-phosphate (relation type not given)
* The complex of HMPREF0833_10688 [lacE] + lacF is linked to Lactose 6'-phosphate (relation type not given)
* The complex of HMPREF0833_10696 [gatB] + HMPREF0833_10695 [gatC] + HMPREF0833_10697 [gatA] is linked to D-Galactose 6-phosphate (relation type not given)
* The complex of HMPREF0833_10124 [celB]/HMPREF0833_10341 [celB]/HMPREF0833_11715 [celB] + licB/HMPREF0833_11714 [celA] + HMPREF0833_10342 [celC]/HMPREF0833_11713 [celC] is linked to N,N'-Diacetylchitobiose 6'-phosphate/6-Phospho-beta-D-glucosyl-(1,4)-D-glucose (relation type not given)
* ptsH -> HMPREF0833_10590 [fruA] (phosphorylation)
* D-Mannose is linked to the complex of HMPREF0833_11520 [manZ]/HMPREF0833_11957 [manZ] + manY/HMPREF0833_11519 [manY] + HMPREF0833_11521 [manXa]/HMPREF0833_11959 [manX] (relation type not given)
* pfkB is linked to beta-D-Fructose 1,6-bisphosphate (relation type not given)
* Sucrose is linked to HMPREF0833_11118 [scrA] (relation type not given)
* N-Acetyl-D-galactosamine is linked to HMPREF0833_11679 [agaF] (relation type not given)
* D-Galactosamine is linked to HMPREF0833_11679 [agaF] (relation type not given)
* alpha,alpha-Trehalose is linked to treP (relation type not given)
* Lactose is linked to the complex of HMPREF0833_10688 [lacE] + lacF (relation type not given)
* D-Galactose is linked to the complex of HMPREF0833_10696 [gatB] + HMPREF0833_10695 [gatC] + HMPREF0833_10697 [gatA] (relation type not given)
* Cellobiose/Chitobiose is linked to the complex of HMPREF0833_10124 [celB]/HMPREF0833_10341 [celB]/HMPREF0833_11715 [celB] + licB/HMPREF0833_11714 [celA] + HMPREF0833_10342 [celC]/HMPREF0833_11713 [celC] (relation type not given)

Genes
* ptsP (HMPREF0833_10202): phosphoenolpyruvate-protein phosphotransferase [K08483; EC 2.7.3.9]
* ptsH (HMPREF0833_10201): phosphocarrier protein HPr [K02784]
* HMPREF0833_11056: PTS system IIBC component [K20108; EC 2.7.1.208]
* HMPREF0833_11118: PTS system sucrose-specific IIBC component [K02810; EC 2.7.1.211]
* treP (HMPREF0833_10981): PTS system trehalose-specific IIBC component [K02819; EC 2.7.1.201]
* lacF (HMPREF0833_10689): lactose-specific phosphotransferase enzyme IIA component [K02786; EC 2.7.1.207]
* HMPREF0833_10688: PTS system, lactose-specific IIC component [K02788; EC 2.7.1.207]
* HMPREF0833_10342: PTS system, Lactose/Cellobiose specific IIA subunit [K02759; EC 2.7.1.196, 2.7.1.205]
* HMPREF0833_11713: putative N,N'-diacetylchitobiose-specific phosphotransferase enzyme IIA component [K02759; EC 2.7.1.196, 2.7.1.205]
* licB (HMPREF0833_10340): lichenan-specific phosphotransferase enzyme IIB component [K02760; EC 2.7.1.196, 2.7.1.205]
* HMPREF0833_11714: PTS system, Lactose/Cellobiose specific IIB subunit [K02760; EC 2.7.1.196, 2.7.1.205]
* HMPREF0833_10124: PTS system, lactose/cellobiose family IIC component [K02761]
* HMPREF0833_10341: putative PTS system, cellobiose-specific IIC component [K02761]
* HMPREF0833_11715: putative PTS system, cellobiose-specific IIC component [K02761]
* HMPREF0833_11521: PTS system fructose IIA component [K02793; EC 2.7.1.191]
* HMPREF0833_11959: putative PTS system mannose-specific EIIAB component [K02794; EC 2.7.1.191]
* HMPREF0833_11519: PTS system sorbose-specific iic component [K02795]
* manY (HMPREF0833_11958): mannose permease IIC component [K02795]
* HMPREF0833_11520: PTS system mannose/fructose/sorbose family IID component [K02796]
* HMPREF0833_11957: putative mannose permease IID component [K02796]
* HMPREF0833_11679: PTS system fructose IIA component [K02744; EC 2.7.1.-]
* HMPREF0833_10697: phosphoenolpyruvate-dependent sugar phosphotransferase system, EIIA 2 [K20112; EC 2.7.1.204]
* HMPREF0833_10696: hypothetical protein [K20113; EC 2.7.1.204]
* HMPREF0833_10695: PTS system Galactitol-specific IIC component [K20114]
* HMPREF0833_10590: putative PTS system fructose-specific EIIABC component [K02770; EC 2.7.1.202]
* pfkB (HMPREF0833_10591): 1-phosphofructokinase [K00882; EC 2.7.1.56]

Name of this pathway: Phosphotransferase system (PTS) - Streptococcus parasanguinis ATCC 15912
KEGG pathway scp02060
Class: Environmental Information Processing > Membrane transport

The phosphoenolpyruvate (PEP)-dependent phosphotransferase system (PTS) is a major mechanism used by bacteria for uptake of carbohydrates, particularly hexoses, hexitols, and disaccharides, where the source of energy is from PEP. The PTS consists of two general components, enzyme I (EI) and histidine phosphocarrier protein (HPr), and of membrane-bound sugar specific permeases (enzymes II). Each enzyme II (EII) complex consists of one or two hydrophobic integral membrane domains (domains C and D) and two hydrophilic domains (domains A and B). EII complexes may exist as distinct proteins or as a single multidomain protein. The PTS catalyzes the uptake of carbohydrates and their conversion into their respective phosphoesters during transport. There are four successive phosphoryl transfers in the PTS. Initial autophosphorylation of EI, using PEP as a substrate, is followed by transfer of the phosphoryl group from EI to HPr. EIIA catalyzes the self-phosphoryl transfer from HPr after which the phosphoryl group is transferred to histidine or cysteine residues of EIIB. The sugar is transported through the membrane-bound EIIC and is phosphorylated by the appropriate sugar-specific EIIB.
